Epithelial cell signaling in Helicobacter pylori infection - Molossus molossus (Pallas's mastiff bat)
KEGG pathway mmf05120
Organism: Molossus molossus (Pallas's mastiff bat) (Eukaryotes > Animals > Mammals > Chiroptera)
Genes are placed on KEGG's reference pathway by orthology. The organism may not use every step.
Class: Human Diseases > Infectious disease: bacterial

Two major virulence factors of H. pylori are the vacuolating cytotoxin (VacA) and the cag type-IV secretion system (T4SS) and its translocated effector protein, cytotoxin-associated antigen A (CagA). VacA binds to lipid rafts and glycosylphosphatidylinositol-anchored proteins (GPI-APs) of the target cell membrane. After insertion into the plasma membrane, VacA channels are endocytosed and eventually reach late endosomal compartments, increasing their permeability to anions with enhancement of the electrogenic vacuolar ATPase (v-ATPase) proton pump. In the presence of weak bases, osmotically active acidotropic ions will accumulate in the endosomes. This leads to water influx and vesicle swelling, an essential step in vacuole formation. In addition, it is reported that the VacA cleavage product binds to the tyrosine phosphatase receptor zeta (Ptprz) on epithelial cells and the induced signaling leads to the phosphorylation of the G protein-coupled receptor kinase-interactor 1 (Git1) and induces ulcerogenesis in mice. The other virulence factor cag T4SS mediates the translocation of the effector protein CagA, which is subsequently phosphorylated by a Src kinase. Phosphorylated CagA interacts with the protein tyrosine phosphatase SHP-2, thus stimulating its phosphatase activity. Activated SHP-2 is able to induce MAPK signalling through Ras/Raf-dependent and -independent mechanisms. Deregulation of this pathway by CagA may lead to abnormal proliferation and movement of gastric epithelial cells.

## Interactions and regulation (reference wiring, genes placed by orthology)
F11R group (F11R, JAM2, JAM3, IGSF5) binds TJP1.
ADAM17 activates HBEGF.
HBEGF activates EGFR.
CXCL8/118626319 [IL8]/118636257 [IL8] activates 118625201 [CXCR2].
118625201 [CXCR2] acts indirectly on ADAM10.
ADAM10 activates HBEGF.
CSK inhibits SRC/LYN.
PAK1 activates MAP3K14.
PAK1 acts indirectly on MAP2K4 (phosphorylation).
MAP3K14 activates the complex of CHUK + IKBKG + IKBKB by phosphorylation.
MAP2K4 activates MAPK9/MAPK8/MAPK10 by phosphorylation.
MAPK9/MAPK8/MAPK10 activates JUN.
JUN induces expression of CXCL8/118626319 [IL8]/118636257 [IL8] and 118626364 [CXCL1_2_3]/118643206 [CXCL1_2_3]/118643274 [CXCL1_2_3].
CHUK phosphorylates NFKBIA.
NFKBIA dissociates from NFKB1/RELA.
NFKB1/RELA induces expression of CCL5, 118626364 [CXCL1_2_3]/118643206 [CXCL1_2_3]/118643274 [CXCL1_2_3] and CXCL8/118626319 [IL8]/118636257 [IL8].
IKBKB phosphorylates NFKBIA.
MAPK13 group (MAPK13, MAPK14, MAPK12, MAPK11) induces expression of CXCL8/118626319 [IL8]/118636257 [IL8] and 118626364 [CXCL1_2_3]/118643206 [CXCL1_2_3]/118643274 [CXCL1_2_3].
PTPRZ1 acts indirectly on GIT1 (phosphorylation).
NOD1 acts indirectly on NFKB1/RELA.
ATP6V1H group (ATP6V1H, ATP6V1A, ATP6V0D2, ATP6V0D1, ATP6V1B2, ATP6V1B1, ATP6V1C2, ATP6V1C1, ATP6V1D, ATP6V1E1, ATP6V1E2, ATP6V1F, ATP6V1G2, ATP6V1G1, ATP6V1G3, ATP6V0E1, ATP6V0E2, ATP6V0A4, TCIRG1, ATP6V0A1, ATP6V0A2, ATP6V0C, ATP6V0B, ATP6AP1, 118631186 [ATPeV0E]) is linked to H+ (relation type not given).

## Genes
PLCG1 (118618299): 1-phosphatidylinositol 4,5-bisphosphate phosphodiesterase gamma-1 isoform X1 [K01116; EC 3.1.4.11]
ATP6V1H (118631521): V-type proton ATPase subunit H isoform X1 [K02144]
ATP6V1A (118617111): V-type proton ATPase catalytic subunit A isoform X1 [K02145; EC 7.1.2.2]
ATP6V0D2 (118631601): V-type proton ATPase subunit d 2 isoform X1 [K02146]
ATP6V0D1 (118638493): V-type proton ATPase subunit d 1 [K02146]
ATP6V1B2 (118615380): V-type proton ATPase subunit B, brain isoform [K02147]
ATP6V1B1 (118630860): V-type proton ATPase subunit B, kidney isoform [K02147]
ATP6V1C2 (118630838): V-type proton ATPase subunit C 2 isoform X1 [K02148]
ATP6V1C1 (118631513): V-type proton ATPase subunit C 1 [K02148]
ATP6V1D (118631102): V-type proton ATPase subunit D [K02149]
ATP6V1E1 (118624122): V-type proton ATPase subunit E 1 [K02150]
ATP6V1E2 (118631000): V-type proton ATPase subunit E 2 [K02150]
ATP6V1F (118619995): V-type proton ATPase subunit F [K02151]
ATP6V1G2 (118620917): V-type proton ATPase subunit G 2 [K02152]
ATP6V1G1 (118629777): V-type proton ATPase subunit G 1 [K02152]
ATP6V1G3 (118640722): V-type proton ATPase subunit G 3 [K02152]
ATP6V0E1 (118615733): V-type proton ATPase subunit e 1 isoform X1 [K02153]
ATP6V0E2 (118619993): V-type proton ATPase subunit e 2 [K02153]
118631186: V-type proton ATPase subunit e 1-like [K02153]
ATP6V0A4 (118619825): V-type proton ATPase 116 kDa subunit a [K02154]
TCIRG1 (118628164): V-type proton ATPase 116 kDa subunit a3 [K02154]
ATP6V0A1 (118634591): V-type proton ATPase 116 kDa subunit a1 isoform X1 [K02154]
ATP6V0A2 (118639820): V-type proton ATPase 116 kDa subunit a2 isoform X1 [K02154]
ATP6V0C (118642810): V-type proton ATPase 16 kDa proteolipid subunit [K02155]
CASP3 (118622705): caspase-3 isoform X1 [K02187; EC 3.4.22.56]
NFKB1 (118624789): nuclear factor NF-kappa-B p105 subunit isoform X1 [K02580]
ATP6V0B (118626328): V-type proton ATPase 21 kDa proteolipid subunit isoform X1 [K03661]
ATP6AP1 (118636215): V-type proton ATPase subunit S1 isoform X1 [K03662]
EGFR (118620077): epidermal growth factor receptor [K04361; EC 2.7.10.1]
RAC1 (118616519): ras-related C3 botulinum toxin substrate 1 [K04392]
CDC42 (118626070): cell division control protein 42 homolog [K04393]
118638912: LOW QUALITY PROTEIN: cell division control protein 42 homolog [K04393]
PAK1 (118627562): serine/threonine-protein kinase PAK 1 [K04409; EC 2.7.11.1]
MAP2K4 (118633861): dual specificity mitogen-activated protein kinase kinase 4 isoform X1 [K04430; EC 2.7.12.2]
MAPK9 (118615122): mitogen-activated protein kinase 9 isoform X1 [K04440; EC 2.7.11.24]
MAPK8 (118632456): mitogen-activated protein kinase 8 isoform X1 [K04440; EC 2.7.11.24]
MAPK10 (118642157): mitogen-activated protein kinase 10 isoform X1 [K04440; EC 2.7.11.24]
MAPK13 (118621004): mitogen-activated protein kinase 13 [K04441; EC 2.7.11.24]
MAPK14 (118621005): mitogen-activated protein kinase 14 isoform X1 [K04441; EC 2.7.11.24]
MAPK12 (118641186): mitogen-activated protein kinase 12 [K04441; EC 2.7.11.24]
MAPK11 (118641187): mitogen-activated protein kinase 11 [K04441; EC 2.7.11.24]
JUN (118627223): transcription factor AP-1 [K04448]
MAP3K14 (118634183): mitogen-activated protein kinase kinase kinase 14 [K04466; EC 2.7.11.25]
CHUK (118632312): inhibitor of nuclear factor kappa-B kinase subunit alpha isoform X1 [K04467; EC 2.7.11.10]
NFKBIA (118617230): NF-kappa-B inhibitor alpha [K04734]
RELA (118628367): transcription factor p65 [K04735]
118625201: C-X-C chemokine receptor type 2-like [K05050]
MET (118619859): hepatocyte growth factor receptor [K05099; EC 2.7.10.1]
118626364: growth-regulated protein homolog gamma-like [K05505]
118643206: growth-regulated protein homolog [K05505]
118643274: growth-regulated protein homolog gamma-like [K05505]
TJP1 (118640827): tight junction protein ZO-1 isoform X1 [K05701]
SRC (118618720): proto-oncogene tyrosine-protein kinase Src isoform X1 [K05704; EC 2.7.10.2]
CSK (118628880): tyrosine-protein kinase CSK [K05728; EC 2.7.10.4]
GIT1 (118634363): ARF GTPase-activating protein GIT1 isoform X1 [K05737]
LYN (118631367): tyrosine-protein kinase Lyn isoform X1 [K05854; EC 2.7.10.2]
PLCG2 (118639621): 1-phosphatidylinositol 4,5-bisphosphate phosphodiesterase gamma-2 [K05859; EC 3.1.4.11]
ADAM17 (118630463): disintegrin and metalloproteinase domain-containing protein 17 isoform X1 [K06059; EC 3.4.24.86]
F11R (118637330): junctional adhesion molecule A [K06089]
ADAM10 (118636203): disintegrin and metalloproteinase domain-containing protein 10 isoform X1 [K06704; EC 3.4.24.81]
JAM2 (118617379): junctional adhesion molecule B [K06735]
JAM3 (118639828): junctional adhesion molecule C [K06785]
IGSF5 (118617630): immunoglobulin superfamily member 5 [K06786]
IKBKB (118622317): inhibitor of nuclear factor kappa-B kinase subunit beta isoform X1 [K07209; EC 2.7.11.10]
IKBKG (118635619): NF-kappa-B essential modulator isoform X1 [K07210]
PTPN11 (118639877): tyrosine-protein phosphatase non-receptor type 11 isoform X1 [K07293; EC 3.1.3.48]
PTPRZ1 (118619679): receptor-type tyrosine-protein phosphatase zeta [K08114; EC 3.1.3.48]
HBEGF (118615761): proheparin-binding EGF-like growth factor [K08523]
NOD1 (118620138): nucleotide-binding oligomerization domain-containing protein 1 [K08727]
118626319: C-X-C motif chemokine 15-like [K10030]
118636257: interleukin-8-like [K10030]
CXCL8 (118643469): interleukin-8 [K10030]
CCL5 (118634388): C-C motif chemokine 5 [K12499]
